Organism: Novosphingobium fluoreni. Proteins placed by automatic annotation (unreviewed entries).

Member: ribonucleoside-diphosphate reductase (EC 1.17.4.1). Genes: GGR39_000153 (A0A7W6BV37), GGR39_000147 (A0A7W6C0C5)
  a 2'-deoxyribonucleoside 5'-diphosphate + [thioredoxin]-disulfide + H2O = a ribonucleoside 5'-diphosphate + [thioredoxin]-dithiol [RHEA:23252]

Pathway: DNA replication (genetic information processing) in Novosphingobium fluoreni.
